Pathway: Aminoacyl-tRNA biosynthesis - Montipora foliosa
KEGG pathway mfoo00970
Organism: Montipora foliosa (Eukaryotes > Animals > other Eumetazoa > Cnidarians)
Derived from the reference map by orthology, which does not show that the pathway is active here.
Only part of this genome's gene assignments is listed here.
Class: Genetic Information Processing > Translation

[Reactions]
* L-Tyrosine => L-Tyrosyl-tRNA(Tyr). ATP + L-Tyrosine + tRNA(Tyr) <=> AMP + Diphosphate + L-Tyrosyl-tRNA(Tyr) (R02918, EC 6.1.1.1). Catalysed by tyrosyl-tRNA synthetase: 137996890.
* L-Alanine => L-Alanyl-tRNA. ATP + L-Alanine + tRNA(Ala) <=> AMP + Diphosphate + L-Alanyl-tRNA (R03038, EC 6.1.1.7). Catalysed by alanyl-tRNA synthetase: 137969543.
* L-Arginine => L-Arginyl-tRNA(Arg). ATP + L-Arginine + tRNA(Arg) <=> AMP + Diphosphate + L-Arginyl-tRNA(Arg) (R03646, EC 6.1.1.19). Catalysed by arginyl-tRNA synthetase: 137999832.
* L-Cysteine => L-Cysteinyl-tRNA(Cys). ATP + L-Cysteine + tRNA(Cys) <=> AMP + Diphosphate + L-Cysteinyl-tRNA(Cys) (R03650, EC 6.1.1.16). Catalysed by cysteinyl-tRNA synthetase: 137970785.
* L-Glutamine => Glutaminyl-tRNA. ATP + L-Glutamine + tRNA(Gln) <=> AMP + Diphosphate + Glutaminyl-tRNA (R03652, EC 6.1.1.18). Catalysed by glutaminyl-tRNA synthetase: 138010870.
* Glycine => Glycyl-tRNA(Gly). ATP + Glycine + tRNA(Gly) <=> AMP + Diphosphate + Glycyl-tRNA(Gly) (R03654, EC 6.1.1.14). Catalysed by glycyl-tRNA synthetase: 138012567.
* L-Histidine => L-Histidyl-tRNA(His). ATP + L-Histidine + tRNA(His) <=> AMP + Diphosphate + L-Histidyl-tRNA(His) (R03655, EC 6.1.1.21). Catalysed by histidyl-tRNA synthetase: 138000377.
* L-Isoleucine => L-Isoleucyl-tRNA(Ile). ATP + L-Isoleucine + tRNA(Ile) <=> AMP + Diphosphate + L-Isoleucyl-tRNA(Ile) (R03656, EC 6.1.1.5). Catalysed by isoleucyl-tRNA synthetase: 138000848.
* L-Leucine => L-Leucyl-tRNA. ATP + L-Leucine + tRNA(Leu) <=> AMP + Diphosphate + L-Leucyl-tRNA (R03657, EC 6.1.1.4). Catalysed by leucyl-tRNA synthetase: 138000247.
* L-Lysine => L-Lysyl-tRNA. ATP + L-Lysine + tRNA(Lys) <=> AMP + Diphosphate + L-Lysyl-tRNA (R03658, EC 6.1.1.6). Catalysed by lysyl-tRNA synthetase, class II: 137994192.
* L-Methionine => L-Methionyl-tRNA. ATP + L-Methionine + tRNA(Met) <=> AMP + Diphosphate + L-Methionyl-tRNA (R03659, EC 6.1.1.10). Catalysed by methionyl-tRNA synthetase: 137968947.
* L-Methionyl-tRNA + 10-Formyltetrahydrofolate <=> Tetrahydrofolate + N-Formylmethionyl-tRNA (R03940, EC 2.1.2.9). Catalysed by methionyl-tRNA formyltransferase: 138008299.
* L-Phenylalanine => L-Phenylalanyl-tRNA(Phe). ATP + L-Phenylalanine + tRNA(Phe) <=> AMP + Diphosphate + L-Phenylalanyl-tRNA(Phe) (R03660, EC 6.1.1.20). Catalysed by phenylalanyl-tRNA synthetase alpha chain: 137972452, 137972979; phenylalanyl-tRNA synthetase beta chain: 137997325.
* L-Proline => L-Prolyl-tRNA(Pro). ATP + L-Proline + tRNA(Pro) <=> AMP + Diphosphate + L-Prolyl-tRNA(Pro) (R03661, EC 6.1.1.15). Catalysed by bifunctional glutamyl/prolyl-tRNA synthetase: 137984370.
* L-Serine => L-Seryl-tRNA(Ser). ATP + L-Serine + tRNA(Ser) <=> AMP + Diphosphate + L-Seryl-tRNA(Ser) (R03662, EC 6.1.1.11). Catalysed by seryl-tRNA synthetase: 138000600.
* L-Threonine => L-Threonyl-tRNA(Thr). ATP + L-Threonine + tRNA(Thr) <=> AMP + Diphosphate + L-Threonyl-tRNA(Thr) (R03663, EC 6.1.1.3). Catalysed by threonyl-tRNA synthetase: 137992609.
* L-Valine => L-Valyl-tRNA(Val). ATP + L-Valine + tRNA(Val) <=> AMP + Diphosphate + L-Valyl-tRNA(Val) (R03665, EC 6.1.1.9). Catalysed by valyl-tRNA synthetase: 137993150.
* L-Aspartate => L-Aspartyl-tRNA(Asp). tRNA(Asp) + L-Aspartate + ATP <=> L-Aspartyl-tRNA(Asp) + Diphosphate + AMP (R05577, EC 6.1.1.12). Catalysed by aspartyl-tRNA synthetase: 138013138.
* L-Glutamate => L-Glutamyl-tRNA(Glu). tRNA(Glu) + L-Glutamate + ATP <=> L-Glutamyl-tRNA(Glu) + Diphosphate + AMP (R05578, EC 6.1.1.17). Catalysed by bifunctional glutamyl/prolyl-tRNA synthetase: 137984370.
* L-Serine => L-Seryl-tRNA(Sec). ATP + L-Serine + tRNA(Sec) <=> AMP + Diphosphate + L-Seryl-tRNA(Sec) (R08218, EC 6.1.1.11). Catalysed by seryl-tRNA synthetase: 138000600.
* L-Seryl-tRNA(Sec) => O-Phosphoseryl-tRNA(Sec). L-Seryl-tRNA(Sec) + ATP <=> O-Phosphoseryl-tRNA(Sec) + ADP (R08223, EC 2.7.1.164). Catalysed by O-phosphoseryl-tRNA(Sec) kinase: 138008727.
* O-Phosphoseryl-tRNA(Sec) => L-Selenocysteinyl-tRNA(Sec). O-Phosphoseryl-tRNA(Sec) + Selenophosphoric acid + H2O <=> L-Selenocysteinyl-tRNA(Sec) + 2 Orthophosphate (R08224, EC 2.9.1.2). Catalysed by O-phospho-L-seryl-tRNASec:L-selenocysteinyl-tRNA synthase: 138006724.
